DTTP biosynthesis in Zavarzinia aquatilis

Class: Pyrimidine metabolism. Proteins placed by automatic annotation (unreviewed entries).

Member: thymidylate synthase (FAD) (EC 2.1.1.148). Genes: thyX (DKG74_10850, A0A317E786)
  dUMP + (6R)-5,10-methylene-5,6,7,8-tetrahydrofolate + NADPH + H(+) = dTMP + (6S)-5,6,7,8-tetrahydrofolate + NADP(+) [RHEA:29043]
